Coenzyme metabolism > thiamine pyrophosphate biosynthesis > pyrimidine moiety
Marchantia polymorpha, MapMan bin assignment (MapMan store resource 538)

Identifier: 7.2.1
Parent bin: Coenzyme metabolism > thiamine pyrophosphate biosynthesis
Child terms with annotated genes: Coenzyme metabolism > thiamine pyrophosphate biosynthesis > pyrimidine moiety > hydroxymethylpyrimidine phosphate synthase (ThiC) (1)

Coenzyme metabolism > thiamine pyrophosphate biosynthesis > pyrimidine moiety > hydroxymethylpyrimidine phosphate synthase (ThiC) (1):
mapoly0078s0008
